beta-Lactam resistance - Pectobacterium aroidearum
KEGG pathway pari01501
Organism: Pectobacterium aroidearum (Prokaryotes > Bacteria > Enterobacteria > Pectobacterium)
Derived from the reference map by orthology, which does not show that the pathway is active here.
Class: Human Diseases > Drug resistance: antimicrobial

[Interactions and regulation (reference wiring, genes placed by orthology)]
  I2D83_09770 [ompF] activates beta-Lactam antibiotics.
  beta-Lactam antibiotics inhibits mrcA, mrdA, I2D83_03825 [ftsI]/I2D83_11415 [ftsI] and the complex of I2D83_16620 [acrB] + I2D83_16615 [acrA]/I2D83_19375 [acrA] + tolC/I2D83_03135 [tolC].
  beta-Lactam antibiotics indirectly activates ampG and oppA group (oppA, oppB, oppC, oppF, I2D83_12410 [oppA], I2D83_12690 [oppA], I2D83_10795 [oppD]).
  oppA group indirectly activates nagZ.
  ampG indirectly activates nagZ.

[Genes]
  I2D83_09770: porin [K09476]
  ampG (I2D83_16755): muropeptide MFS transporter AmpG [K08218]
  nagZ (I2D83_13280): beta-N-acetylhexosaminidase [K01207; EC 3.2.1.52]
  oppA (I2D83_10775): oligopeptide ABC transporter substrate-binding protein OppA [K15580]
  oppA (I2D83_10780): oligopeptide ABC transporter substrate-binding protein OppA [K15580]
  I2D83_12410: peptide ABC transporter substrate-binding protein [K15580]
  I2D83_12690: oligopeptide ABC transporter substrate-binding protein OppA [K15580]
  oppB (I2D83_10785): oligopeptide ABC transporter permease OppB [K15581]
  oppC (I2D83_10790): oligopeptide ABC transporter permease OppC [K15582]
  I2D83_10795: ABC transporter ATP-binding protein [K15583]
  oppF (I2D83_10800): murein tripeptide/oligopeptide ABC transporter ATP binding protein OppF [K10823]
  I2D83_04400: RNA ligase RtcB family protein [K18148]
  I2D83_16615: efflux RND transporter periplasmic adaptor subunit [K03585]
  I2D83_19375: efflux RND transporter periplasmic adaptor subunit [K03585]
  I2D83_16620: multidrug efflux RND transporter permease subunit [K18138]
  I2D83_03135: TolC family protein [K12340]
  tolC (I2D83_20280): outer membrane channel protein TolC [K12340]
  mrcA (I2D83_01920): peptidoglycan glycosyltransferase/peptidoglycan DD-transpeptidase MrcA [K05366; EC 2.4.99.28, 3.4.16.4]
  mrdA (I2D83_16140): peptidoglycan DD-transpeptidase MrdA [K05515; EC 3.4.16.4]
  I2D83_03825: peptidoglycan glycosyltransferase FtsI [K03587; EC 3.4.16.4]
  I2D83_11415: peptidoglycan synthase [K03587; EC 3.4.16.4]
